Schizophyllum fasciatum CBS 267.60 v1.0 (Schfas1)
=================================================

Carbohydrate-active enzymes of this genome, by CAZy family (JGI protein ids).
Taxonomy ID: 160053
Lineage: cellular organisms; Eukaryota; Opisthokonta; Fungi; Dikarya; Basidiomycota; Agaricomycotina; Agaricomycetes; Agaricomycetidae; Agaricales; Schizophyllineae; Schizophyllaceae; Schizophyllum
PMID: 39004162
Glycoside Hydrolases (GH) in 266 proteins; GlycosylTransferases (GT) in 86 proteins; Polysaccharide Lyases (PL) in 22 proteins; Carbohydrate Esterases (CE) in 25 proteins; Auxiliary Activitys (AA) in 85 proteins; Carbohydrate-Binding Modules (CBM) in 41 proteins

GH1
  32972
  47564
GH2
  43099
  74537
  84091
  48595
  80894
GH3
  41321
  72348
  6179
  67577
  78507
  63788
  10720
  1101
  4739
  78954
  4088
  62168
GH5
  81496
  79074
  39056
  82213
  51363
  51864
  30766
  43713
  22994
  68710
  78576
  47818
  70415
  86097
  48949
  78734
  38490
  28375
  29276
  51547
  78470
  83102
  85104
GH6
  66397
GH7
  62867
  61397
GH9
  46463
GH10
  45310
  60992
  80127
GH12
  85950
GH13
  46332
  33776
  46150
  35868
  32878
  49724
  79783
  70455
  50790
  36176
  45526
  36204
GH13+GH133
  62746
GH13+GT5
  65798
  65409
GH15
  35636
  36683
  41642
GH15+CBM20
  34779
GH16
  78456
  38011
  79220
  41447
  61183
  48254
  49950
  48068
  40425
  32823
  79230
  73206
  51592
  51046
  70649
  65420
  60506
  79228
  65257
  60304
  76138
  66471
  60391
  22005
  36803
  83473
  65416
  69892
  63948
  28839
  83878
  83678
  63146
  83594
GH17
  77844
  78720
  70126
  82464
  48730
GH18
  62816
  28078
  36918
  28973
  16581
  78573
  33986
  39318
  36883
  31403
  17090
  31043
  31132
  62097
GH18+CBM5
  82098
  63325
  85941
GH20
  33240
  24041
  38457
  39135
GH23
  65923
  65929
GH25
  84250
GH26
  45637
GH27
  78928
  77509
  67633
GH28
  68110
  60419
GH29
  40596
GH30
  68365
  47133
  78383
  67941
  73346
  62455
GH31
  62150
  44260
  81181
  37719
GH32
  50890
  51598
GH35
  69980
  39007
  11774
  66058
  79271
GH37
  44124
  85643
GH38
  42700
GH43
  80631
  37844
  69826
  74464
  75535
  68676
  33453
  42795
  69394
  63223
  68674
  43132
  40660
  35888
  42781
  80717
GH43+CBM35
  59721
  40422
GH43+CBM91
  41366
  83486
GH45
  66743
  40813
GH47
  30197
  83063
  42985
  82134
  22835
GH51
  83779
  16737
  68148
GH53
  36494
GH55
  45709
  34880
GH62
  218
  48430
GH63
  65628
GH71
  32095
  34858
  72414
  49095
  34128
  32031
  63711
  33758
  42574
  29786
GH72+CBM43
  67612
GH74
  28710
GH76
  60134
  60135
  37731
  18690
GH78
  83166
GH79
  77440
  60404
  84748
GH81+CBM92
  30160
GH85
  31259
GH88
  31765
GH92
  49288
  23944
  48566
  69488
  68472
  61864
  32047
  15086
  21229
GH93
  81652
  73643
GH95
  78612
GH105
  82321
  68993
GH114
  39611
GH115
  62030
  36852
GH125
  41241
GH128
  60075
  79771
  25268
  17036
  34191
GH131
  38633
  38651
GH152
  30045
  36360
  79277
  36287
  45243
  48769
  70611
  71249
GH154
  10728
GH195
  62466
GHnc
  46170
  84088
  31234
  71780
  42536
  44800
  32846
  81977
  60779
GT1
  69358
  23349
  50010
  28843
  43648
  67520
  10905
  21224
  44610
  68568
  273
  84105
GT2
  31013
  62373
  65398
  46328
  31860
  66374
  33965
  84669
  37892
  50025
  44157
GT3
  65902
GT4
  37718
  71792
  6678
  39144
GT8
  59667
  28684
  30593
  83302
  30561
GT15
  82856
  64339
  64448
  83788
  42599
  80567
  60175
GT17
  62434
GT20
  42624
  81899
  79447
GT21
  27861
GT22
  80561
  83792
  47490
GT24
  33584
GT31
  68891
GT32
  31291
  61800
  62812
GT33
  32181
GT35
  69123
  46275
GT39
  65044
  31219
  80131
GT48
  64479
  79845
GT49
  84883
GT50
  43400
GT57
  41558
  69319
GT58
  36042
GT59
  28239
GT66
  68818
GT69
  65767
  79564
GT76
  41666
GT90
  78955
  44186
  28198
  29177
  32671
  28229
  17785
GTnc
  32719
  66231
  33955
  63326
  40537
  65262
PL1
  85914
  50778
  14582
  63164
  44825
  61362
PL3
  49589
  11948
  29549
  63251
PL4
  41902
  64857
  41906
PL8
  44189
PL9
  29676
PL14
  79377
  34016
PL26
  63959
PL35
  27864
PL38
  47632
  28179
PL42
  46659
CE1
  32155
  38206
CE1+CBM1
  61277
CE4
  83638
  60674
  67588
  82347
  46916
  64054
  31961
  37659
  41337
CE5
  69328
  33116
CE8
  33201
  61814
CE9
  37341
CE12
  38028
CE15
  37546
  72033
CE16
  32543
  80656
  73957
  80653
CEnc
  45745
AA1
  79424
  39251
  64730
  44743
  42560
  51022
  77224
AA2
  72908
AA3
  82794
  70585
  48717
  34474
  50873
  69879
  74325
  49483
  82832
  49237
  81119
  34368
  49463
  40355
  40382
  81428
  84891
  34849
  77318
  39692
  78883
  48727
  50872
  68444
  68396
  69082
  77246
AA5
  81600
  40915
AA6
  45032
  66197
  85366
  85839
  18803
  45601
AA7
  51985
  71456
  76299
AA8
  26138
  30414
AA8+AA3
  41140
AA9
  64946
  1267
  8761
  16916
  11732
  39632
  32529
  35163
  37059
  64945
  49472
  35432
  33475
  51676
  32537
  32413
  72425
  80884
  81234
  32570
  81844
  36561
AA11
  72442
  47447
  41793
  33191
  40170
  36623
  47576
AA14
  7396
  37401
  34079
  44841
AA16
  65763
  6563
CBM1
  28521
  35246
CBM1+GH10
  72463
CBM12
  71427
CBM13
  18699
  69953
  71690
  61459
  84702
  45026
  62272
CBM13+CBM13
  34651
  62831
  81716
  43343
  43326
  43328
CBM18+GH16
  35120
CBM21
  76509
  42509
CBM48
  64909
CBM48+GH13
  47801
CBM50
  45151
  79083
  35898
CBM63
  49565
  85284
CBM104
  70292
CBMnc
  45011
  34278